EMBL GEMs Spirosoma radiotolerans DG5A: Glycolysis / Gluconeogenesis
Organism: Spirosoma radiotolerans DG5A
19 reactions and 28 genes.
The model file names no subsystems; reactions are grouped by the subsystem or pathway that their identifiers have in BiGG, VMH, KEGG or MetaCyc, so a group may be only a fragment of its pathway.

1. Alcohol dehydrogenase (ethanol, NADP) (ALCD2y), EC 1.1.1.1, 1.1.1.184, 1.1.1.2
   Ethanol + NADP+ <-> Acetaldehyde + H+ + NADPH  (cytosol)
   Genes: WP_046375128.1 or WP_046375130.1

2. Enolase (ENO), EC 4.2.1.11
   D-Glycerate 2-phosphate <-> H2O + Phosphoenolpyruvate  (cytosol)
   Genes: WP_046375134.1

3. Pyruvate kinase (PYK), EC 2.7.1.40
   ADP + H+ + Phosphoenolpyruvate -> ATP + Pyruvate  (cytosol)
   Genes: WP_046578680.1 or WP_046579875.1

4. Phosphoenolpyruvate synthase (PPS), EC 2.7.9.2
   ATP + H2O + Pyruvate -> AMP + 2 H+ + Phosphoenolpyruvate + Phosphate  (cytosol)
   Genes: WP_046573811.1

5. Glycine-cleavage complex (GCCc), EC 1.8.1.4
   NAD+ + Dihydrolipolprotein -> H+ + NADH + Lipoylprotein  (cytosol)
   Genes: WP_046576666.1 or WP_046577032.1

6. Hexokinase (D-glucose:ATP) (HEX1), EC 2.7.1.2
   ATP + D-Glucose -> ADP + D-Glucose 6-phosphate + H+  (cytosol)
   Genes: WP_046573471.1 or WP_046575357.1 or WP_046578667.1

7. Glucose-6-phosphate isomerase (PGI), EC 5.3.1.9
   D-Glucose 6-phosphate <-> D-Fructose 6-phosphate  (cytosol)
   Genes: WP_046376105.1

8. Phosphofructokinase (PFK), EC 2.7.1.11
   ATP + D-Fructose 6-phosphate -> ADP + D-Fructose 1,6-bisphosphate + H+  (cytosol)
   Genes: WP_046375529.1

9. Fructose-bisphosphate aldolase (FBA), EC 4.1.2.13
   D-Fructose 1,6-bisphosphate <-> Dihydroxyacetone phosphate + Glyceraldehyde 3-phosphate  (cytosol)
   Genes: WP_046375897.1

10. Triose-phosphate isomerase (TPI), EC 5.3.1.1
   Dihydroxyacetone phosphate <-> Glyceraldehyde 3-phosphate  (cytosol)
   Genes: WP_046376423.1 or WP_046578278.1

11. Glyceraldehyde-3-phosphate dehydrogenase (GAPD), EC 1.2.1.59
   Glyceraldehyde 3-phosphate + NAD+ + Phosphate <-> 3-Phospho-D-glyceroyl phosphate + H+ + NADH  (cytosol)
   Genes: WP_046573928.1 or WP_046574068.1 or WP_046575157.1

12. Glyceraldehyde-3-phosphate dehydrogenase (NAD(P)+) (phosphorylating) (GAPDi_nadp), EC 1.2.1.59
   3-Phospho-D-glyceroyl phosphate + H+ + NADPH -> Glyceraldehyde 3-phosphate + NADP+ + Phosphate  (cytosol)
   Genes: WP_046573928.1

13. Phosphoglycerate kinase (PGK), EC 2.7.2.3
   3-Phospho-D-glycerate + ATP <-> 3-Phospho-D-glyceroyl phosphate + ADP  (cytosol)
   Genes: WP_046376423.1

14. Phosphoglycerate mutase (PGM), EC 5.4.2.12
   D-Glycerate 2-phosphate <-> 3-Phospho-D-glycerate  (cytosol)
   Genes: WP_046375137.1 or WP_046376171.1 or WP_046574135.1 or WP_046574882.1

15. 1,4-alpha-glucan branching enzyme (glycogen -> bglycogen) (GLBRAN2), EC 2.4.1.18
   Glycogen -> Branching glycogen  (cytosol)
   Genes: WP_046576085.1

16. Glycogen debranching enzyme (bglycogen -> glycogen) (GLDBRAN2), EC 2.4.1.18
   Branching glycogen -> Glycogen  (cytosol)
   Genes: WP_046575862.1

17. Glycogen phosphorylase (GLCP)
   Glycogen + Phosphate -> D-Glucose 1-phosphate  (cytosol)
   Genes: WP_046576085.1

18. Glucose-1-phosphate adenylyltransferase (GLGC), EC 2.7.7.27
   ATP + D-Glucose 1-phosphate + H+ -> ADPglucose + Diphosphate  (cytosol)
   Genes: WP_046375587.1

19. Glycogen synthase (ADPGlc) (GLCS1), EC 2.4.1.21
   ADPglucose -> ADP + Glycogen + H+  (cytosol)
   Genes: WP_046576037.1 or WP_046577411.1

Genes: WP_046375128.1, WP_046375130.1, WP_046375134.1, WP_046375897.1, WP_046573928.1, WP_046574068.1, WP_046575157.1, WP_046576666.1, WP_046577032.1, WP_046576085.1, WP_046576037.1, WP_046577411.1, WP_046575862.1, WP_046375587.1, WP_046573471.1, WP_046575357.1, WP_046578667.1, WP_046375529.1, WP_046376105.1, WP_046376423.1, WP_046375137.1, WP_046376171.1, WP_046574135.1, WP_046574882.1, WP_046573811.1, WP_046578680.1, WP_046579875.1, WP_046578278.1